Fatty acid degradation - Microvirgula aerodenitrificans
KEGG pathway maer00071
Organism: Microvirgula aerodenitrificans (Prokaryotes > Bacteria > Betaproteobacteria > Microvirgula)
Genes are placed on KEGG's reference pathway by orthology. The organism may not use every step.
Class: Metabolism > Lipid metabolism

beta-Oxidation (module M00087, partly present)
Step 1: Palmitoyl-CoA => trans-Hexadec-2-enoyl-CoA. Palmitoyl-CoA + FAD <=> trans-Hexadec-2-enoyl-CoA + FADH2 (R01279, EC 1.3.8.8). Catalysed by long-chain-acyl-CoA dehydrogenase: DAI18_16855.
Step 2: trans-Hexadec-2-enoyl-CoA <=> (S)-3-Hydroxyhexadecanoyl-CoA. Reaction R04738. No gene is listed for this step.
Step 3: (S)-3-Hydroxyhexadecanoyl-CoA <=> 3-Oxopalmitoyl-CoA. (S)-3-Hydroxyhexadecanoyl-CoA + NAD+ <=> 3-Oxopalmitoyl-CoA + NADH + H+ (R04737, EC 1.1.1.35). Catalysed by 3-hydroxyacyl-CoA dehydrogenase: DAI18_18390.
Step 4: 3-Oxopalmitoyl-CoA <=> Tetradecanoyl-CoA + Acetyl-CoA. Tetradecanoyl-CoA + Acetyl-CoA <=> CoA + 3-Oxopalmitoyl-CoA (R03991, EC 2.3.1.16). Catalysed by acetyl-CoA acyltransferase: DAI18_18385.
Step 5: Tetradecanoyl-CoA => trans-Tetradec-2-enoyl-CoA. Tetradecanoyl-CoA + FAD <=> trans-Tetradec-2-enoyl-CoA + FADH2 (R03990, EC 1.3.8.8). Catalysed by long-chain-acyl-CoA dehydrogenase: DAI18_16855.
Step 6: trans-Tetradec-2-enoyl-CoA <=> (S)-3-Hydroxytetradecanoyl-CoA. Reaction R04740. No gene is listed for this step.
Step 7: (S)-3-Hydroxytetradecanoyl-CoA <=> 3-Oxotetradecanoyl-CoA. (S)-3-Hydroxytetradecanoyl-CoA + NAD+ <=> 3-Oxotetradecanoyl-CoA + NADH (R04739, EC 1.1.1.35). Catalysed by 3-hydroxyacyl-CoA dehydrogenase: DAI18_18390.
Step 8: 3-Oxotetradecanoyl-CoA <=> Lauroyl-CoA + Acetyl-CoA. Lauroyl-CoA + Acetyl-CoA <=> CoA + 3-Oxotetradecanoyl-CoA (R03858, EC 2.3.1.16). Catalysed by acetyl-CoA acyltransferase: DAI18_18385.
Step 9: Lauroyl-CoA => 2-trans-Dodecenoyl-CoA. Lauroyl-CoA + FAD <=> 2-trans-Dodecenoyl-CoA + FADH2 (R03857, EC 1.3.8.8). Catalysed by long-chain-acyl-CoA dehydrogenase: DAI18_16855.
Step 10: 2-trans-Dodecenoyl-CoA <=> (S)-3-Hydroxydodecanoyl-CoA. Reaction R04170. No gene is listed for this step.
Step 11: (S)-3-Hydroxydodecanoyl-CoA <=> 3-Oxododecanoyl-CoA. (S)-3-Hydroxydodecanoyl-CoA + NAD+ <=> 3-Oxododecanoyl-CoA + NADH + H+ (R04741, EC 1.1.1.35). Catalysed by 3-hydroxyacyl-CoA dehydrogenase: DAI18_18390.
Step 12: 3-Oxododecanoyl-CoA <=> Decanoyl-CoA + Acetyl-CoA. Decanoyl-CoA + Acetyl-CoA <=> CoA + 3-Oxododecanoyl-CoA (R04742, EC 2.3.1.16). Catalysed by acetyl-CoA acyltransferase: DAI18_18385.
Step 13: Decanoyl-CoA => trans-Dec-2-enoyl-CoA. Decanoyl-CoA + FAD <=> trans-Dec-2-enoyl-CoA + FADH2 (R04754, EC 1.3.8.8). Catalysed by long-chain-acyl-CoA dehydrogenase: DAI18_16855.
Step 14: trans-Dec-2-enoyl-CoA <=> (S)-Hydroxydecanoyl-CoA. Reaction R04744. No gene is listed for this step.
Step 15: (S)-Hydroxydecanoyl-CoA <=> 3-Oxodecanoyl-CoA. (S)-Hydroxydecanoyl-CoA + NAD+ <=> 3-Oxodecanoyl-CoA + NADH + H+ (R04743, EC 1.1.1.35). Catalysed by 3-hydroxyacyl-CoA dehydrogenase: DAI18_18390.
Step 16: 3-Oxodecanoyl-CoA <=> Octanoyl-CoA + Acetyl-CoA. Octanoyl-CoA + Acetyl-CoA <=> CoA + 3-Oxodecanoyl-CoA (R03778, EC 2.3.1.16). Catalysed by acetyl-CoA acyltransferase: DAI18_18385.
Step 17: Octanoyl-CoA => trans-Oct-2-enoyl-CoA. Octanoyl-CoA + FAD <=> trans-Oct-2-enoyl-CoA + FADH2 (R03777, EC 1.3.8.8). Catalysed by long-chain-acyl-CoA dehydrogenase: DAI18_16855.
Step 18: trans-Oct-2-enoyl-CoA <=> (S)-3-Hydroxyoctanoyl-CoA. Reaction R04746. No gene is listed for this step.
Step 19: (S)-3-Hydroxyoctanoyl-CoA <=> 3-Oxooctanoyl-CoA. (S)-3-Hydroxyoctanoyl-CoA + NAD+ <=> 3-Oxooctanoyl-CoA + NADH + H+ (R04745, EC 1.1.1.35). Catalysed by 3-hydroxyacyl-CoA dehydrogenase: DAI18_18390.
Step 20: 3-Oxooctanoyl-CoA <=> Hexanoyl-CoA + Acetyl-CoA. Hexanoyl-CoA + Acetyl-CoA <=> CoA + 3-Oxooctanoyl-CoA (R04747, EC 2.3.1.16). Catalysed by acetyl-CoA acyltransferase: DAI18_18385.
Step 21: Hexanoyl-CoA => trans-Hex-2-enoyl-CoA. Hexanoyl-CoA + FAD <=> trans-Hex-2-enoyl-CoA + FADH2 (R04751, EC 1.3.8.8). Catalysed by long-chain-acyl-CoA dehydrogenase: DAI18_16855.
Step 22: trans-Hex-2-enoyl-CoA <=> (S)-Hydroxyhexanoyl-CoA. Reaction R04749. No gene is listed for this step.
Step 23: (S)-Hydroxyhexanoyl-CoA <=> 3-Oxohexanoyl-CoA. (S)-Hydroxyhexanoyl-CoA + NAD+ <=> 3-Oxohexanoyl-CoA + NADH + H+ (R04748, EC 1.1.1.35). Catalysed by 3-hydroxyacyl-CoA dehydrogenase: DAI18_18390.
Step 24: 3-Oxohexanoyl-CoA <=> Butanoyl-CoA + Acetyl-CoA. Acetyl-CoA + Butanoyl-CoA <=> CoA + 3-Oxohexanoyl-CoA (R01177, EC 2.3.1.16, 2.3.1.9). Catalysed by acetyl-CoA C-acetyltransferase: DAI18_07960, DAI18_14265; acetyl-CoA acyltransferase: DAI18_18385.
Step 25: Butanoyl-CoA => Crotonoyl-CoA. Reaction R01175. No gene is listed for this step.
Step 26: Crotonoyl-CoA <=> (S)-3-Hydroxybutanoyl-CoA. Reaction R03026. No gene is listed for this step.
Step 27: (S)-3-Hydroxybutanoyl-CoA <=> Acetoacetyl-CoA. (S)-3-Hydroxybutanoyl-CoA + NAD+ <=> Acetoacetyl-CoA + NADH + H+ (R01975, EC 1.1.1.35). Catalysed by 3-hydroxyacyl-CoA dehydrogenase: DAI18_18390.
Step 28: Acetoacetyl-CoA <=> Acetyl-CoA. 2 Acetyl-CoA <=> CoA + Acetoacetyl-CoA (R00238, EC 2.3.1.16, 2.3.1.9). Catalysed by acetyl-CoA C-acetyltransferase: DAI18_07960, DAI18_14265; acetyl-CoA acyltransferase: DAI18_18385.

Further reactions
  Hexadecanoic acid <=> Palmitoyl-CoA. ATP + Hexadecanoic acid + CoA <=> AMP + Palmitoyl-CoA + Diphosphate (R01280, EC 6.2.1.3). Catalysed by long-chain-fatty-acid---CoA ligase: DAI18_10225, DAI18_01170.
  Glutaryl-CoA => Crotonoyl-CoA. Glutaryl-CoA + FAD <=> FADH2 + Crotonoyl-CoA + CO2 (R02487, EC 1.3.8.6). Catalysed by glutaryl-CoA dehydrogenase: DAI18_09255.
  Primary alcohol <=> Aldehyde. Primary alcohol + NAD+ <=> Aldehyde + NADH + H+ (R00623, EC 1.1.1.1). Catalysed by alcohol dehydrogenase: DAI18_04485; S-(hydroxymethyl)glutathione dehydrogenase / alcohol dehydrogenase: DAI18_07595; alcohol dehydrogenase: DAI18_10935.

Modules complete in this genome
  beta-Oxidation, acyl-CoA synthesis (M00086)
